Pathway: Folate biosynthesis - Shewanella glacialimarina
KEGG pathway sgla00790
Organism: Shewanella glacialimarina (Prokaryotes > Bacteria > other Gammaproteobacteria > Shewanella)
Derived from the reference map by orthology, which does not show that the pathway is active here.
Class: Metabolism > Metabolism of cofactors and vitamins

[Tetrahydrofolate biosynthesis, GTP => THF (module M00126, complete in this genome)]
Step 1: GTP => Formamidopyrimidine nucleoside triphosphate. GTP + H2O <=> Formamidopyrimidine nucleoside triphosphate (R00428, EC 3.5.4.16). Catalysed by GTP cyclohydrolase IA: folE (FJ709_18195), folE (FJ709_03535).
Step 2: Formamidopyrimidine nucleoside triphosphate => 2,5-Diaminopyrimidine nucleoside triphosphate. Formamidopyrimidine nucleoside triphosphate + H2O <=> 2,5-Diaminopyrimidine nucleoside triphosphate + Formate (R05046, EC 3.5.4.16). Catalysed by GTP cyclohydrolase IA: folE.
Step 3: 2,5-Diaminopyrimidine nucleoside triphosphate <=> 2,5-Diamino-6-(5'-triphosphoryl-3',4'-trihydroxy-2'-oxopentyl)-amino-4-oxopyrimidine (R05048, EC 3.5.4.16). Catalysed by GTP cyclohydrolase IA: folE.
Step 4: 2,5-Diamino-6-(5'-triphosphoryl-3',4'-trihydroxy-2'-oxopentyl)-amino-4-oxopyrimidine => 7,8-Dihydroneopterin 3'-triphosphate. 7,8-Dihydroneopterin 3'-triphosphate + H2O <=> 2,5-Diamino-6-(5'-triphosphoryl-3',4'-trihydroxy-2'-oxopentyl)-amino-4-oxopyrimidine (R04639, EC 3.5.4.16). Catalysed by GTP cyclohydrolase IA: folE.
Step 5: 7,8-Dihydroneopterin 3'-triphosphate => Dihydroneopterin phosphate. Reaction R04638. No gene is listed for this step.
Step 6: Dihydroneopterin phosphate => 7,8-Dihydroneopterin. Reaction R04621. No gene is listed for this step.
* Alternative to steps 5-6: 7,8-Dihydroneopterin 3'-triphosphate => 7,8-Dihydroneopterin. 7,8-Dihydroneopterin 3'-triphosphate + 3 H2O <=> 7,8-Dihydroneopterin + 3 Orthophosphate (R04620, EC 3.1.3.1). Catalysed by alkaline phosphatase: FJ709_16610; alkaline phosphatase D: FJ709_02175.
Step 7: 7,8-Dihydroneopterin => 6-(Hydroxymethyl)-7,8-dihydropterin. 7,8-Dihydroneopterin <=> Glycolaldehyde + 6-(Hydroxymethyl)-7,8-dihydropterin (R03504, EC 4.1.2.25). Catalysed by 7,8-dihydroneopterin aldolase/epimerase/oxygenase: folB (FJ709_14565).
Step 8: 6-(Hydroxymethyl)-7,8-dihydropterin => 6-Hydroxymethyl-7,8-dihydropterin diphosphate. ATP + 6-(Hydroxymethyl)-7,8-dihydropterin <=> AMP + 6-Hydroxymethyl-7,8-dihydropterin diphosphate (R03503, EC 2.7.6.3). Catalysed by 2-amino-4-hydroxy-6-hydroxymethyldihydropteridine diphosphokinase: folK (FJ709_14560), folK (FJ709_16320).
Step 9: From the product of step 7: 6-(Hydroxymethyl)-7,8-dihydropterin => Dihydropteroate. 6-(Hydroxymethyl)-7,8-dihydropterin + 4-Aminobenzoate <=> Dihydropteroate + H2O (R03066, EC 2.5.1.15). Catalysed by dihydropteroate synthase: folP (FJ709_04700).
Step 10: From the product of step 8: 6-Hydroxymethyl-7,8-dihydropterin diphosphate => Dihydropteroate. 6-Hydroxymethyl-7,8-dihydropterin diphosphate + 4-Aminobenzoate <=> Diphosphate + Dihydropteroate (R03067, EC 2.5.1.15). Catalysed by dihydropteroate synthase: folP.
Step 11: Dihydropteroate => Dihydrofolate. ATP + Dihydropteroate + L-Glutamate <=> ADP + Orthophosphate + Dihydrofolate (R02237, EC 6.3.2.12, 6.3.2.17). Catalysed by dihydrofolate synthase / folylpolyglutamate synthase: folC (FJ709_06195).
Step 12: Dihydrofolate <=> Tetrahydrofolate. Tetrahydrofolate + NAD+ <=> Dihydrofolate + NADH + H+ (R00936, EC 1.5.1.3). Catalysed by dihydrofolate reductase: folA (FJ709_04480); dihydromonapterin reductase / dihydrofolate reductase: folM (FJ709_03175). Alternatively: Tetrahydrofolate + NADP+ <=> Dihydrofolate + NADPH + H+ (R00939, EC 1.5.1.3). Catalysed by dihydrofolate reductase: folA; dihydromonapterin reductase / dihydrofolate reductase: folM.

[Molybdenum cofactor biosynthesis, GTP => molybdenum cofactor (module M00880, complete in this genome)]
Step 1: GTP => (8S)-3',8-Cyclo-7,8-dihydroguanosine 5'-triphosphate. GTP + S-Adenosyl-L-methionine + Reduced acceptor <=> (8S)-3',8-Cyclo-7,8-dihydroguanosine 5'-triphosphate + 5'-Deoxyadenosine + L-Methionine + Acceptor (R09394, EC 4.1.99.22). Catalysed by GTP 3',8-cyclase: moaA (FJ709_00400).
Step 2: (8S)-3',8-Cyclo-7,8-dihydroguanosine 5'-triphosphate => Precursor Z. (8S)-3',8-Cyclo-7,8-dihydroguanosine 5'-triphosphate + H2O <=> Precursor Z + Diphosphate (R11372, EC 4.6.1.17). Catalysed by cyclic pyranopterin monophosphate synthase: moaC (FJ709_00405).
Step 3: Precursor Z => Molybdopterin. Precursor Z + 2 Thiocarboxy-[sulfur-carrier protein] <=> Molybdopterin + 2 Sulfur-carrier protein (R09395, EC 2.8.1.12). Catalysed by molybdopterin synthase catalytic subunit: moaE (FJ709_00415).
Step 4: Molybdopterin => Adenylated molybdopterin. ATP + Molybdopterin <=> Diphosphate + Adenylated molybdopterin (R09726, EC 2.7.7.75). Catalysed by molybdopterin adenylyltransferase: FJ709_19140.
Step 5: Adenylated molybdopterin => Molybdoenzyme molybdenum cofactor. Adenylated molybdopterin + Molybdate <=> Molybdoenzyme molybdenum cofactor + AMP + H2O (R09735, EC 2.10.1.1). Catalysed by molybdopterin molybdotransferase: FJ709_18880, moeA (FJ709_00470).

[PreQ1 biosynthesis, GTP => 7-Aminomethyl-7-deazaguanine (module M00988, partly present)]
Step 1: GTP => Formamidopyrimidine nucleoside triphosphate. Reaction R00428 (folE), as in step 1 of module M00126.
Step 2: Formamidopyrimidine nucleoside triphosphate => 2,5-Diaminopyrimidine nucleoside triphosphate. Reaction R05046 (folE), as in step 2 of module M00126.
Step 3: 2,5-Diaminopyrimidine nucleoside triphosphate => 2,5-Diamino-6-(5'-triphosphoryl-3',4'-trihydroxy-2'-oxopentyl)-amino-4-oxopyrimidine. Reaction R05048 (folE), as in step 3 of module M00126.
Step 4: 2,5-Diamino-6-(5'-triphosphoryl-3',4'-trihydroxy-2'-oxopentyl)-amino-4-oxopyrimidine => 7,8-Dihydroneopterin 3'-triphosphate. Reaction R04639 (folE), as in step 4 of module M00126.
Step 5: 7,8-Dihydroneopterin 3'-triphosphate => 6-Carboxy-5,6,7,8-tetrahydropterin. Reaction R09959. No gene is listed for this step.
Step 6: 6-Carboxy-5,6,7,8-tetrahydropterin => 7-Carboxy-7-carbaguanine. 6-Carboxy-5,6,7,8-tetrahydropterin <=> 7-Carboxy-7-carbaguanine + Ammonia (R10002, EC 4.3.99.3). Catalysed by 7-carboxy-7-deazaguanine synthase: queE (FJ709_10425).
Step 7: 7-Carboxy-7-carbaguanine => 7-Cyano-7-carbaguanine. 2 ATP + Ammonia + 7-Carboxy-7-carbaguanine <=> 2 AMP + 2 Diphosphate + 7-Cyano-7-carbaguanine (R09978, EC 6.3.4.20). Catalysed by 7-cyano-7-deazaguanine synthase: queC (FJ709_10430).
Step 8: 7-Cyano-7-carbaguanine => 7-Aminomethyl-7-carbaguanine. 7-Aminomethyl-7-carbaguanine + 2 NADP+ <=> 7-Cyano-7-carbaguanine + 2 NADPH + 2 H+ (R07605, EC 1.7.1.13). Catalysed by 7-cyano-7-deazaguanine reductase: queF (FJ709_07115).

[Further reactions]
* GTP => 2,5-Diamino-6-(5-phospho-D-ribosylamino)pyrimidin-4(3H)-one. GTP + 4 H2O <=> Formate + 2,5-Diamino-6-(5-phospho-D-ribosylamino)pyrimidin-4(3H)-one + 2 Orthophosphate (R00425, EC 3.5.4.25). Catalysed by GTP cyclohydrolase II: ribA (FJ709_07440); 3,4-dihydroxy 2-butanone 4-phosphate synthase / GTP cyclohydrolase II: ribB (FJ709_14135).
* 7,8-Dihydroneopterin 3'-triphosphate <=> 7,8-Dihydromonapterin 3'-triphosphate (R11082, EC 5.1.99.7). Catalysed by D-erythro-7,8-dihydroneopterin triphosphate epimerase: folX (FJ709_11680), folX (FJ709_03530).
* 7,8-Dihydroneopterin => 7,8-Dihydroxanthopterin. 7,8-Dihydroneopterin + Oxygen <=> 7,8-Dihydroxanthopterin + Formate + Glycolaldehyde (R11037, EC 1.13.11.81). Catalysed by 7,8-dihydroneopterin aldolase/epimerase/oxygenase: folB.
* 7,8-Dihydroneopterin <=> 7,8-Dihydromonapterin (R11073, EC 5.1.99.8). Catalysed by 7,8-dihydroneopterin aldolase/epimerase/oxygenase: folB.
* 7,8-Dihydromonapterin => 5,6,7,8-Tetrahydromonapterin. 5,6,7,8-Tetrahydromonapterin + NADP+ <=> 7,8-Dihydromonapterin + NADPH + H+ (R11019, EC 1.5.1.50). Catalysed by dihydromonapterin reductase / dihydrofolate reductase: folM.
* Dihydrofolate <=> Folate. Dihydrofolate + NAD+ <=> Folate + NADH + H+ (R02235, EC 1.5.1.3). Catalysed by dihydrofolate reductase: folA.
* Folate => Tetrahydrofolate. Tetrahydrofolate + 2 NAD+ <=> Folate + 2 NADH + 2 H+ (R00937, EC 1.5.1.3). Catalysed by dihydrofolate reductase: folA.
* Tetrahydrofolate <=> THF-L-glutamate. ATP + Tetrahydrofolate + L-Glutamate <=> ADP + Orthophosphate + THF-L-glutamate (R00942, EC 6.3.2.17). Catalysed by dihydrofolate synthase / folylpolyglutamate synthase: folC.
* Folate => Tetrahydrofolate. Tetrahydrofolate + 2 NADP+ <=> Folate + 2 NADPH + 2 H+ (R00940, EC 1.5.1.3). Catalysed by dihydrofolate reductase: folA.
* Dihydrofolate <=> Folate. Dihydrofolate + NADP+ <=> Folate + NADPH + H+ (R02236, EC 1.5.1.3). Catalysed by dihydrofolate reductase: folA.
* Tetrahydrobiopterin => 4a-Hydroxytetrahydrobiopterin. L-Phenylalanine + Tetrahydrobiopterin + Oxygen <=> L-Tyrosine + 4a-Hydroxytetrahydrobiopterin (R07211, EC 1.14.16.1). Catalysed by phenylalanine-4-hydroxylase: FJ709_07735.
* 4a-Hydroxytetrahydrobiopterin => Dihydrobiopterin. 4a-Hydroxytetrahydrobiopterin <=> Dihydrobiopterin + H2O (R04734, EC 4.2.1.96). Catalysed by 4a-hydroxytetrahydrobiopterin dehydratase: FJ709_07740.
* 7,8-Dihydrobiopterin => Tetrahydrobiopterin. Tetrahydrobiopterin + NADP+ <=> 7,8-Dihydrobiopterin + NADPH + H+ (R11765, EC 1.5.1.3). Catalysed by dihydrofolate reductase: folA.
* Molybdoenzyme molybdenum cofactor => Guanylyl molybdenum cofactor. Molybdoenzyme molybdenum cofactor + GTP <=> Guanylyl molybdenum cofactor + Diphosphate (R11581, EC 2.7.7.77). Catalysed by molybdenum cofactor guanylyltransferase: mobA (FJ709_18875).
* Molybdoenzyme molybdenum cofactor => Cytidylyl molybdenum cofactor. Molybdoenzyme molybdenum cofactor + CTP <=> Cytidylyl molybdenum cofactor + Diphosphate (R11582, EC 2.7.7.76). Catalysed by molybdenum cofactor cytidylyltransferase: FJ709_07805.
* Chorismate => 4-Amino-4-deoxychorismate. Chorismate + L-Glutamine <=> 4-Amino-4-deoxychorismate + L-Glutamate (R01716, EC 2.6.1.85). Catalysed by para-aminobenzoate synthetase component II: FJ709_16435; para-aminobenzoate synthetase component I: pabB (FJ709_10330).
* 4-Amino-4-deoxychorismate => 4-Aminobenzoate. 4-Amino-4-deoxychorismate <=> 4-Aminobenzoate + Pyruvate (R05553, EC 4.1.3.38). Catalysed by 4-amino-4-deoxychorismate lyase: pabC (FJ709_10895).
* THF-polyglutamate <=> THF-polyglutamate. ATP + THF-polyglutamate(n) + L-Glutamate <=> ADP + Orthophosphate + THF-polyglutamate(n+1) (R04241, EC 6.3.2.17). Catalysed by dihydrofolate synthase / folylpolyglutamate synthase: folC.

[Compounds on the reference map, across all species]
GTP; Tetrahydrofolate; 5-Phospho-alpha-D-ribose 1-diphosphate; 4-Hydroxybenzoate; Chorismate; Glycolaldehyde; Dihydrobiopterin; Tetrahydrobiopterin; Dihydrofolate; Folate; 4-Aminobenzoate; Sepiapterin; Dihydropteroate; 5,6,7,8-Tetrahydromethanopterin; 6-(Hydroxymethyl)-7,8-dihydropterin; 2,5-Diamino-6-(5-phospho-D-ribosylamino)pyrimidin-4(3H)-one; Pyrimidodiazepine; 7,8-Dihydrobiopterin; THF-polyglutamate; 6-Pyruvoyltetrahydropterin; 6-Lactoyl-5,6,7,8-tetrahydropterin; 6-Hydroxymethyl-7,8-dihydropterin diphosphate; 7,8-Dihydroneopterin; 7,8-Dihydroneopterin 3'-triphosphate; Formamidopyrimidine nucleoside triphosphate; 2,5-Diaminopyrimidine nucleoside triphosphate; Molybdopterin; Dihydroneopterin phosphate; Neopterin; 7,8-Dihydromethanopterin; 2,5-Diamino-6-(5'-triphosphoryl-3',4'-trihydroxy-2'-oxopentyl)-amino-4-oxopyrimidine; Biopterin; THF-L-glutamate; 4-Amino-4-deoxychorismate; 4a-Hydroxytetrahydrobiopterin; 7-Cyano-7-carbaguanine; 7-Aminomethyl-7-carbaguanine; Molybdoenzyme molybdenum cofactor; Precursor Z; Tetrahydrosarcinapterin; Adenylated molybdopterin; Guanylyl molybdenum cofactor; 6-Carboxy-5,6,7,8-tetrahydropterin; 7-Carboxy-7-carbaguanine; L-threo-Tetrahydrobiopterin; 4-(beta-D-Ribofuranosyl)aniline 5'-phosphate; N-[(7,8-Dihydropterin-6-yl)methyl]-4-(beta-D-ribofuranosyl)aniline 5'-phosphate; 7,8-Dihydroneopterin 2'-phosphate; 7,8-Dihydroneopterin 2',3'-cyclic phosphate; 5,6,7,8-Tetrahydromonapterin; 7,8-Dihydromonapterin; 7,8-Dihydroxanthopterin; 7,8-Dihydromonapterin 3'-triphosphate; 4-(beta-D-Ribofuranosyl)phenol 5'-phosphate; (8S)-3',8-Cyclo-7,8-dihydroguanosine 5'-triphosphate; Cytidylyl molybdenum cofactor; Thio-molybdenum cofactor; 6-(1'-Hydroxy-2'-oxopropyl)-tetrahydropterin

[Modules complete in this genome]
* Tetrahydrofolate biosynthesis, GTP => THF (M00126)
* Molybdenum cofactor biosynthesis, GTP => molybdenum cofactor (M00880)

[Related pathways]
* Purine metabolism; Benzoate degradation; Phenylalanine, tyrosine and tryptophan biosynthesis; One carbon pool by folate; Methane metabolism
